D-ribose degradation in Gopherus agassizii

Class: Carbohydrate metabolism. Proteins placed by automatic annotation (unreviewed entries).

Sub-pathway: D-ribose 5-phosphate from beta-D-ribopyranose
Step 2 of 2: ribokinase (EC 2.7.1.15). Genes: RBKS (A0A452H5B5)
  D-ribose + ATP = D-ribose 5-phosphate + ADP + H(+) [RHEA:13697]
